Pathway: Inositol phosphate metabolism - Pseudolactococcus raffinolactis
KEGG pathway lrn00562
Organism: Pseudolactococcus raffinolactis (Prokaryotes > Bacteria > Bacilli > Pseudolactococcus)
The steps and any description are KEGG's general ones. This genome's genes are matched to them by orthology.
Class: Metabolism > Carbohydrate metabolism

Reactions:
- 1D-myo-Inositol 3-phosphate => myo-Inositol. 1D-myo-Inositol 3-phosphate + H2O <=> myo-Inositol + Orthophosphate (R01187, EC 3.1.3.25). Catalysed by myo-inositol-1(or 4)-monophosphatase: CMV25_03810.
- Inositol 1-phosphate => myo-Inositol. Inositol 1-phosphate + H2O <=> myo-Inositol + Orthophosphate (R01185, EC 3.1.3.25). Catalysed by myo-inositol-1(or 4)-monophosphatase: CMV25_03810.
- Glycerone phosphate => D-Glyceraldehyde 3-phosphate. D-Glyceraldehyde 3-phosphate <=> Glycerone phosphate (R01015, EC 5.3.1.1). Catalysed by triosephosphate isomerase (TIM): CMV25_07055.
- myo-Inositol 4-phosphate => myo-Inositol. myo-Inositol 4-phosphate + H2O <=> myo-Inositol + Orthophosphate (R01186, EC 3.1.3.25). Catalysed by myo-inositol-1(or 4)-monophosphatase: CMV25_03810.
